A KEGG organism pathway
Organism: Leuconostoc kimchii (Prokaryotes > Bacteria > Bacilli > Leuconostoc)
Projected from a reference pathway through KEGG orthologs, so not all of it need apply to this organism.
Only part of this genome's gene assignments is listed here.

[Reactions]
* trans-3-Chloro-2-propene-1-ol => trans-3-Chloroallyl aldehyde. trans-3-Chloro-2-propene-1-ol + NAD+ <=> trans-3-Chloroallyl aldehyde + NADH + H+ (R05233, EC 1.1.1.1). Catalysed by acetaldehyde dehydrogenase / alcohol dehydrogenase: LKI_04135; alcohol dehydrogenase, propanol-preferring: LKI_04395.
* cis-3-Chloro-2-propene-1-ol => cis-3-Chloroallyl aldehyde. cis-3-Chloro-2-propene-1-ol + NAD+ <=> cis-3-Chloroallyl aldehyde + NADH + H+ (R05234, EC 1.1.1.1). Catalysed by acetaldehyde dehydrogenase / alcohol dehydrogenase: LKI_04135; alcohol dehydrogenase, propanol-preferring: LKI_04395.

This pathway is Chloroalkane and chloroalkene degradation - Leuconostoc kimchii.
KEGG pathway lki00625
Class: Metabolism > Xenobiotics biodegradation and metabolism
